Enzyme classification > EC_2 transferases > EC_2.4 glycosyltransferase
Cucumis sativus, MapMan bin assignment (MapMan store resource 536)

Identifier: 50.2.4
Parent bin: Enzyme classification > EC_2 transferases

Genes assigned to this bin (125):
- csav3_1g005130
- csav3_6g044880
- csav3_2g007980
- csav3_7g008170
- csav3_6g044890
- csav3_3g048830
- csav3_4g032430
- csav3_6g044870
- csav3_7g006640
- csav3_1g017270
- csav3_4g004970
- csav3_3g033990
- csav3_6g035560
- csav3_5g008710
- csav3_6g015950
- csav3_6g001040
- csav3_1g020820
- csav3_3g048090
- csav3_4g003820
- csav3_7g006630
- csav3_3g036280
- csav3_3g027450
- csav3_5g008720
- csav3_1g021870
- csav3_6g038030
- csav3_7g006010
- csav3_1g045360
- csav3_6g014190
- csav3_1g035790
- csav3_4g026150
- csav3_3g047570
- csav3_7g005990
- csav3_3g015810
- csav3_3g036300
- csav3_3g008220
- csav3_1g035780
- csav3_1g044870
- csav3_7g003220
- csav3_6g009300
- csav3_1g034660
- csav3_4g032420
- csav3_4g032440
- csav3_1g020800
- csav3_6g052960
- csav3_2g035510
- csav3_7g003920
- csav3_4g032290
- csav3_1g031470
- csav3_4g023190
- csav3_1g017280
- csav3_1g031420
- csav3_7g006620
- csav3_6g032380
- csav3_ung234400
- csav3_6g044910
- csav3_5g031640
- csav3_6g040170
- csav3_6g038040
- csav3_7g006660
- csav3_3g036360
- csav3_7g006650
- csav3_1g031400
- csav3_4g032410
- csav3_3g001510
- csav3_7g006280
- csav3_4g032480
- csav3_3g030210
- csav3_7g003250
- csav3_5g008670
- csav3_7g006600
- csav3_1g035800
- csav3_6g037520
- csav3_3g030220
- csav3_5g015380
- csav3_6g002910
- csav3_6g001530
- csav3_1g031460
- csav3_1g010100
- csav3_4g025670
- csav3_7g008190
- csav3_5g038490
- csav3_6g044900
- csav3_3g036340
- csav3_7g002840
- csav3_ung174360
- csav3_1g001640
- csav3_7g006270
- csav3_6g051060
- csav3_1g031450
- csav3_3g036350
- csav3_5g027790
- csav3_7g005770
- csav3_7g006020
- csav3_5g031700
- csav3_7g003260
- csav3_6g009290
- csav3_7g006590
- csav3_5g038480
- csav3_2g018230
- csav3_3g008230
- csav3_6g032390
- csav3_4g032490
- csav3_6g015940
- csav3_6g009280
- csav3_5g037740
- csav3_4g032450
- csav3_7g006580
- csav3_ung234390
- csav3_4g024030
- csav3_1g031430
- csav3_7g006260
- csav3_3g019550
- csav3_4g032530
- csav3_4g029570
- csav3_4g023200
- csav3_6g032370
- csav3_6g037560
- csav3_3g043470
- csav3_6g044930
- csav3_4g032280
- csav3_3g008760
- csav3_6g045990
- csav3_1g011020
- csav3_6g045350
- csav3_2g007960
